Organism: Brachypodium distachyon
Source: BrachypodiumCyc table of 20230103 (computationally predicted pathway/genome database)

Reaction steps:
1. β-D-fructofuranose 1,6-bisphosphate => hamamelose-2^1,5-bisphosphate
   no enzyme is linked to this step in the database
2. hamamelose-2^1,5-bisphosphate + 2 H2O => hamamelose + 2 phosphate
   no enzyme is linked to this step in the database
3. hamamelose => 2-carboxy-D-arabinitol
   no enzyme is linked to this step in the database
4. H2O + 2-carboxy-D-arabinitol 1-phosphate => phosphate + 2-carboxy-D-arabinitol (EC 3.1.3.63)
   enzyme: 2-carboxy-D-arabinitol-1-phosphatase, encoded by Bradi4g39570

Genes (1): Bradi4g39570

The pathway described above is: CA1P biosynthesis

Identifier: PWYQT-4433
Synonyms: 2-carboxy-D-arabinitol 1-phosphate biosynthesis
Pathway class: Sugar Derivative Biosynthesis

Summary (from the reference record of this pathway):
General Information: 2-carboxy-D-arabinitol 1-phosphate (CA1P) limits photosynthetic CO2 assimilation at low light because it is a potent, naturally occurring inhibitor of Rubisco (ribulose-1,5-bisphosphate carboxylase/oxygenase; see Calvin-Benson-Bassham cycle). Indeed, Rubisco is only active when an essential lysine residue within the large subunit is carbamylated with CO2 followed by coordination of Mg2+ to form a ternary complex at the catalytic site [PMID 11848907]. CA1P is a naturally occurring analogue of the transition-state of the carboxylase reaction. Its tight binding to the active site of carbamylated Rubisco inhibits the enzyme's catalytic activity [PMID 16593807]. CA1P is important in the diurnal regulation of photosynthesis, particularly during periods of low irradiance or darkness. On transition from dark to light, Rubisco activase promotes the release of CA1P from the catalytic site of Rubisco, and free CA1P is rendered noninhibitory by the action of a light-activated CA1P-phosphatase. CA1P has been shown to be synthesized in a variety of plant species including Arabidopsis thaliana [PMID 16668153] but its biosynthetic pathway has only been determined by radiotracer experiments [PMID 16669073, 11917127] and no enzymes of this biosynthetic process have been characterized.
